Pentose phosphate pathway in Campylobacter coli YH501
Subsystem of AGORA2 Campylobacter coli YH501, a genome-scale metabolic model of Campylobacter coli YH501, version 2.01. It holds 7 reactions and 6 genes.

- Sedoheptulose 1,7-bisphosphate <=> Dihydroxyacetone phosphate + D-Erythrose 4-phosphate in the cytosol. Sedoheptulose 1,7-bisphosphate D-glyceraldehyde-3-phosphate-lyase (EC 4.1.2.13), encoded by Campylobacter_coli_YH501__.RAST.CDS.517. MetaNetX MNXR2186.
- Glyceraldehyde 3-phosphate + Sedoheptulose 7-phosphate <=> D-Erythrose 4-phosphate + D-Fructose 6-phosphate in the cytosol. Transaldolase (EC 2.2.1.2), encoded by Campylobacter_coli_YH501__.RAST.CDS.1487. KEGG R01827; MetaNetX MNXR104715.
- D-Erythrose 4-phosphate + D-xylulose 5-phosphate(2-) <=> D-Fructose 6-phosphate + Glyceraldehyde 3-phosphate in the cytosol. Transketolase (EC 2.2.1.1), encoded by Campylobacter_coli_YH501__.RAST.CDS.113. KEGG R01830; MetaNetX MNXR104869.
- alpha-D-Ribose 5-phosphate + D-xylulose 5-phosphate(2-) <=> Glyceraldehyde 3-phosphate + Sedoheptulose 7-phosphate in the cytosol. Transketolase (EC 2.2.1.1), encoded by Campylobacter_coli_YH501__.RAST.CDS.113. MetaNetX MNXR104868.
- ATP + alpha-D-Ribose 5-phosphate <=> AMP + H+ + 5-Phospho-alpha-D-ribose 1-diphosphate in the cytosol. Phosphoribosylpyrophosphate Synthetase (EC 2.7.6.1), encoded by Campylobacter_coli_YH501__.RAST.CDS.853. MetaNetX MNXR103215.
- alpha-D-Ribose 5-phosphate <=> D-ribulose 5-phosphate(2-) in the cytosol. Ribose-5-Phosphate Isomerase (EC 5.3.1.6), encoded by Campylobacter_coli_YH501__.RAST.CDS.846. MetaNetX MNXR104084.
- D-ribulose 5-phosphate(2-) <=> D-xylulose 5-phosphate(2-) in the cytosol. Ribulose 5-Phosphate 3-Epimerase (EC 5.1.3.1), encoded by Campylobacter_coli_YH501__.RAST.CDS.1305. KEGG R01529; MetaNetX MNXR104083.

Genes: Campylobacter_coli_YH501__.RAST.CDS.517, Campylobacter_coli_YH501__.RAST.CDS.853, Campylobacter_coli_YH501__.RAST.CDS.1305, Campylobacter_coli_YH501__.RAST.CDS.846, Campylobacter_coli_YH501__.RAST.CDS.1487, Campylobacter_coli_YH501__.RAST.CDS.113